Organism: Mus musculus
Source: Rat Genome Database disease ontology annotations
Evidence codes: ISO sequence orthology

Genes annotated directly (27):
- Ace (angiotensin I converting enzyme): ISO PMID:11168787; ISO from GAD PMID:15118671; ISO PMID:183595 | disease progression, ISO PMID:6287584 | severity, ISO PMID:18496980; ISO PMID:29229112
- Agtr1a (angiotensin II receptor, type 1a): ISO PMID:20560294
- Anxa11 (annexin A11): ISO from CTD PMID:19165924
- Btnl2 (butyrophilin-like 2): ISO from CTD | susceptibility, ISO from OMIM; ISO PMID:22991420
- Ccl17 (C-C motif chemokine ligand 17): ISO PMID:17949965
- Ccr2 (C-C motif chemokine receptor 2): ISO PMID:18513341
- Ccr5 (C-C motif chemokine receptor 5): ISO PMID:18311470
- Cd14 (CD14 antigen): ISO PMID:20430603 | susceptibility, ISO PMID:20430603
- Cdkn1a (cyclin dependent kinase inhibitor 1A): ISO PMID:12885947
- Cfh (complement component factor h): susceptibility, ISO PMID:23497844
- Chit1 (chitinase 1): disease progression, ISO PMID:17631992
- Cma1 (chymase 1, mast cell): ISO PMID:16446531
- Ctla4 (cytotoxic T-lymphocyte-associated protein 4): ISO PMID:14620161
- Ctss (cathepsin S): treatment, ISO PMID:32476947
- H2-Ab1 (histocompatibility 2, class II antigen A, beta 1): susceptibility, ISO PMID:9659531
- H2-Eb1 (histocompatibility 2, class II antigen E beta): ISO from CTD PMID:14508706 | susceptibility, ISO from OMIM; ISO PMID:14508706; ISO PMID:22991420
- H2-M2 (histocompatibility 2, M region locus 2): susceptibility, ISO PMID:23808178
- H2-Q4 (histocompatibility 2, Q region locus 4): susceptibility, ISO PMID:23808178
- Hp (haptoglobin): ISO PMID:17446058
- Il18 (interleukin 18): ISO from CTD PMID:16100009 | disease progression, ISO PMID:17015003
- Il23r (interleukin 23 receptor): susceptibility, ISO PMID:21846945
- Prdx5 (peroxiredoxin 5): ISO PMID:22837380
- Ptgs2 (prostaglandin-endoperoxide synthase 2): ISO PMID:14511257 | susceptibility, ISO PMID:19042116
- Sftpd (surfactant associated protein D): ISO PMID:20151281
- Slc11a1 (solute carrier family 11 (proton-coupled divalent metal ion transporters), member 1): ISO from CTD PMID:16597321; ISO PMID:22160516
- Sod2 (superoxide dismutase 2, mitochondrial): ISO from CTD PMID:10673208
- Tgfb1 (transforming growth factor, beta 1): ISO from CTD PMID:17785866

Shown not to apply (1):
- Agtr1a : no association, ISO PMID:21319597

Further genes annotated to more specific terms (38):
- Abo (ABO, alpha 1-3-N-acetylgalactosaminyltransferase and alpha 1-3-galactosyltransferase)
- Ada (adenosine deaminase)
- Bdnf (brain derived neurotrophic factor)
- C3 (complement component 3)
- Ccl19 (C-C motif chemokine ligand 19)
- Ccl5 (C-C motif chemokine ligand 5)
- Ccr7 (C-C motif chemokine receptor 7)
- Cftr (CF transmembrane conductance regulator)
- Chi3l1 (chitinase 3 like 1)
- Crp (C-reactive protein, pentraxin-related)
- Cxcl10 (C-X-C motif chemokine ligand 10)
- Cxcl11 (chemokine (C-X-C motif) ligand 11)
- Cxcl5 (C-X-C motif chemokine ligand 5)
- Cxcl9 (C-X-C motif chemokine ligand 9)
- Cxcr3 (C-X-C motif chemokine receptor 3)
- Defb1 (defensin beta 1)
- Defb3 (defensin beta 3)
- Defb4 (defensin beta 4)
- Egr1 (early growth response 1)
- Gc (vitamin D binding protein)
- Hmox1 (heme oxygenase 1)
- Il15 (interleukin 15)
- Il18r1 (interleukin 18 receptor 1)
- Il1rn (interleukin 1 receptor antagonist)
- Lta (lymphotoxin A)
- Muc1 (mucin 1, transmembrane)
- Ngf (nerve growth factor)
- Nod2 (nucleotide-binding oligomerization domain containing 2)
- Nos2 (nitric oxide synthase 2, inducible)
- Nr3c1 (nuclear receptor subfamily 3, group C, member 1)
- Ntf3 (neurotrophin 3)
- Ntrk1 (neurotrophic tyrosine kinase, receptor, type 1)
- Sftpa1 (surfactant associated protein A1)
- Tlr2 (toll-like receptor 2)
- Tnc (tenascin C)
- Tnf (tumor necrosis factor)
- Tnfrsf1b (tumor necrosis factor receptor superfamily, member 1b)
- Vip (vasoactive intestinal polypeptide)

Disease: sarcoidosis
A hypersensitivity reaction type IV disease characterized by the growth of collections of inflammatory cells (granulomas) in multiple organs.
Identifier: DOID:11335
Synonyms: Besnier Boeck disease; Besnier Boeck Schaumann Syndrome; Boeck's Disease; Boeck's Sarcoid; Boeck Disease; Boeck Sarcoid
Parent terms: is a lymphoproliferative syndrome; is a hypersensitivity reaction type IV disease
Child terms with annotated genes: uveoparotid fever (1); pulmonary sarcoidosis (42); Early-Onset Sarcoidosis (1)
